# PH01001558G0360 targets

Organism: Phyllostachys heterocycla
Source: PlantRegMap
Method: promoter scan with the factor's binding motif, no further support

Genes with the motif in their promoter (456):
PH01001274G0460, PH01000019G1110, PH01000357G0560, PH01004610G0120, PH01000427G0550, PH01003169G0070, PH01005903G0040, PH01001853G0340, PH01002064G0420, PH01003202G0120, PH01000746G0610, PH01003572G0160, PH01003429G0030, PH01000154G1480, PH01003906G0090, PH01001024G0220, PH01000226G1160, PH01079997G0010, PH01000060G0760, PH01000196G0240, PH01000401G0830, PH01000682G0390, PH01000687G0180, PH01000530G0220, PH01003599G0120,
PH01002725G0070, PH01000124G0300, PH01000720G0630, PH01003433G0150, PH01000007G2410, PH01001057G0610, PH01003017G0040, PH01000812G0550, PH01002755G0070, PH01001339G0360, PH01001141G0170, PH01001005G0060, PH01000527G0530, PH01000025G2230, PH01001000G0100, PH01001440G0510, PH01000028G1470, PH01000267G1150, PH01000837G0420, PH01000019G1140, PH01000466G0980, PH01000017G0440, PH01001897G0340, PH01000958G0660, PH01000604G0940,
PH01000097G1550, PH01000007G2380, PH01000688G0200, PH01001565G0190, PH01000299G0470, PH01000024G0990, PH01001629G0480, PH01002311G0010, PH01002733G0270, PH01000523G0690, PH01000532G0340, PH01002281G0120, PH01000481G0750, PH01004075G0030, PH01000181G0090, PH01001384G0060, PH01000826G0420, PH01002063G0260, PH01002948G0030, PH01000262G0620, PH01001484G0280, PH01001470G0030, PH01002844G0270, PH01000886G0120, PH01000023G0560,
PH01000378G0720, PH01000105G0060, PH01001937G0290, PH01000529G0560, PH01000292G0760, PH01000393G0480, PH01002515G0010, PH01000213G0590, PH01000622G0640, PH01003496G0220, PH01001447G0340, PH01000623G0070, PH01001592G0120, PH01000696G0240, PH01000095G0040, PH01001677G0210, PH01001811G0380, PH01000055G0860, PH01001556G0340, PH01003649G0010, PH01000255G0310, PH01000617G0910, PH01006894G0020, PH01000667G0350, PH01001982G0120,
PH01000083G0130, PH01000380G0220, PH01037837G0010, PH01000453G0440, PH01000069G1530, PH01002632G0230, PH01000005G3600, PH01001470G0230, PH01001313G0290, PH01000129G1000, PH01000990G0290, PH01000395G0950, PH01000106G0550, PH01000509G0790, PH01001847G0210, PH01000567G0270, PH01001083G0510, PH01000067G1520, PH01000618G0520, PH01003418G0100, PH01000003G1660, PH01000900G0270, PH01000129G1430, PH01004258G0110, PH01037363G0010,
PH01006812G0030, PH01001705G0160, PH01001272G0140, PH01000946G0330, PH01000263G1210, PH01000335G0630, PH01000394G0800, PH01000700G0210, PH01002393G0210, PH01001536G0280, PH01000149G1320, PH01000314G0220, PH01002647G0160, PH01000058G1900, PH01001810G0170, PH01000379G0740, PH01002130G0120, PH01000014G1410, PH01000134G0970, PH01002340G0040, PH01001668G0090, PH01003024G0050, PH01000038G0470, PH01000706G0720, PH01004693G0090,
PH01002638G0020, PH01004553G0080, PH01000320G0460, PH01000081G0470, PH01003574G0070, PH01002950G0020, PH01001120G0290, PH01000744G0360, PH01003543G0130, PH01003264G0190, PH01000229G1370, PH01000779G0290, PH01000246G0870, PH01004426G0030, PH01000270G0210, PH01001801G0160, PH01001470G0380, PH01003773G0220, PH01000030G1980, PH01001730G0060, PH01003222G0240, PH01000078G1450, PH01001077G0260, PH01000162G0300, PH01000058G1810,
PH01000266G0910, PH01002061G0410, PH01001247G0400, PH01000605G0240, PH01000435G0420, PH01000504G0460, PH01002891G0200, PH01000224G0720, PH01000000G1500, PH01000095G0380, PH01001184G0510, PH01001057G0020, PH01000905G0500, PH01001275G0250, PH01000498G0640, PH01000877G0220, PH01000032G0810, PH01000030G1770, PH01000294G0110, PH01002993G0180, PH01001914G0130, PH01002102G0250, PH01002907G0060, PH01000258G0100, PH01003590G0040,
PH01000405G0010, PH01166897G0010, PH01000224G0970, PH01002727G0070, PH01003528G0050, PH01000781G0600, PH01002441G0050, PH01163840G0010, PH01004448G0020, PH01000614G0610, PH01000137G0030, PH01001298G0390, PH01000728G0330, PH01003704G0020, PH01000665G0140, PH01000130G1500, PH01001382G0100, PH01000459G0010, PH01000278G0580, PH01000206G0390, PH01002364G0040, PH01002358G0160, PH01001583G0230, PH01000901G0300, PH01000136G1460,
PH01001878G0040, PH01000589G0910, PH01000056G1520, PH01002887G0240, PH01004709G0070, PH01000933G0430, PH01003728G0110, PH01002224G0390, PH01000762G0400, PH01002084G0220, PH01001202G0120, PH01001264G0440, PH01000899G0040, PH01000773G0100, PH01001366G0480, PH01002304G0180, PH01000711G0020, PH01000011G1470, PH01000430G0610, PH01001478G0300, PH01002755G0080, PH01001184G0580, PH01000497G0320, PH01004000G0140, PH01000277G0760,
PH01003904G0070, PH01000367G0860, PH01000780G0730, PH01002375G0240, PH01000377G0450, PH01000968G0650, PH01000383G0420, PH01000894G0550, PH01000020G0110, PH01000792G0660, PH01004283G0060, PH01002545G0170, PH01007072G0010, PH01000030G0890, PH01003057G0100, PH01004032G0050, PH01000969G0520, PH01000031G2370, PH01000390G0820, PH01000679G0190, PH01000084G0230, PH01003021G0060, PH01000634G0070, PH01001969G0110, PH01001298G0070,
PH01001725G0200, PH01000436G0200, PH01004295G0070, PH01000247G0790, PH01002976G0020, PH01000884G0200, PH01000505G0640, PH01003285G0150, PH01000333G0580, PH01003959G0060, PH01000530G0360, PH01000174G0920, PH01001507G0510, PH01000535G0670, PH01000449G0910, PH01001682G0180, PH01079769G0010, PH01000000G7420, PH01000437G1000, PH01001129G0320, PH01000428G0560, PH01003614G0140, PH01001519G0080, PH01001674G0080, PH01000303G0240,
PH01000046G1730, PH01002380G0100, PH01000249G0800, PH01003610G0150, PH01001186G0290, PH01001560G0360, PH01001390G0430, PH01001167G0340, PH01003889G0090, PH01001224G0240, PH01000461G0470, PH01001146G0230, PH01000241G0340, PH01000036G0110, PH01001481G0370, PH01000039G0640, PH01002145G0210, PH01000235G0820, PH01004131G0010, PH01000205G0480, PH01000324G0270, PH01003168G0050, PH01001385G0140, PH01001975G0090, PH01000246G0490,
PH01000141G1320, PH01000673G0390, PH01000929G0260, PH01000969G0310, PH01001669G0130, PH01000232G0100, PH01000322G0350, PH01005803G0010, PH01001995G0090, PH01001372G0050, PH01000543G0370, PH01001227G0240, PH01000363G1010, PH01003351G0230, PH01000063G1650, PH01000736G0020, PH01000890G0360, PH01007388G0050, PH01000019G0830, PH01001818G0260, PH01001505G0430, PH01000005G0880, PH01006612G0040, PH01000354G0040, PH01006511G0040,
PH01000490G0650, PH01003947G0020, PH01001258G0330, PH01001158G0410, PH01003273G0040, PH01000007G2400, PH01000839G0630, PH01000245G1330, PH01000235G0620, PH01000204G0740, PH01001963G0380, PH01003159G0100, PH01000600G0220, PH01000853G0090, PH01004749G0010, PH01000138G1430, PH01000167G0760, PH01002593G0110, PH01001451G0180, PH01001001G0630, PH01002417G0290, PH01001754G0060, PH01000031G1740, PH01000486G0170, PH01000435G1020,
PH01000449G0360, PH01001636G0190, PH01004792G0040, PH01005724G0120, PH01000835G0730, PH01000157G0800, PH01002442G0050, PH01007228G0010, PH01000556G0440, PH01002231G0220, PH01001304G0330, PH01000227G0360, PH01001619G0310, PH01002521G0060, PH01000274G0410, PH01000507G0280, PH01000076G1510, PH01003432G0030, PH01008885G0020, PH01004458G0030, PH01002605G0040, PH01001359G0150, PH01000147G1100, PH01003881G0060, PH01002767G0080,
PH01000664G0210, PH01000093G1350, PH01002135G0170, PH01000094G0930, PH01002649G0270, PH01002041G0350, PH01000816G0230, PH01000915G0190, PH01000879G0010, PH01000245G0690, PH01003545G0070, PH01000877G0440, PH01001536G0090, PH01002592G0060, PH01000766G0300, PH01001339G0370, PH01001584G0260, PH01006498G0040, PH01002445G0270, PH01001285G0370, PH01000406G0480, PH01000188G0070, PH01000316G0140, PH01000785G0610, PH01001114G0140,
PH01000975G0030, PH01000194G0150, PH01000029G2270, PH01007026G0040, PH01000125G0770, PH01000000G0550, PH01004131G0020, PH01000945G0300, PH01000067G0030, PH01000622G0510, PH01000569G0350, PH01001113G0580, PH01001741G0220, PH01002654G0270, PH01000235G0350, PH01000457G0010, PH01000426G0390, PH01001628G0230, PH01000448G0090, PH01002707G0300, PH01001125G0270, PH01000498G0680, PH01001176G0190, PH01000067G1530, PH01000871G0510,
PH01003480G0170, PH01001213G0370, PH01000017G0390, PH01003150G0120, PH01000112G0900, PH01004840G0070
